# Protein homeostasis > protein quality control > Hsp90 chaperone system > Hsp90-co-chaperone (P23)

Organism: Trifolium pratense
Source: MapMan bin assignment (PLAZA 5.0)

Genes assigned to this bin (5):
TPR.G9624, TPR.G34001, TPR.G16182, TPR.G29880, TPR.G22117

Identifier: 19.1.6.2
Parent bin: Protein homeostasis > protein quality control > Hsp90 chaperone system
